L-phenylalanine biosynthesis in Pseudothioclava arenosa

Class: Amino-acid biosynthesis. Proteins placed by automatic annotation (unreviewed entries).

Sub-pathway: phenylpyruvate from prephenate
Step 1 of 1: prephenate dehydratase (EC 4.2.1.51). Genes: CLN94_01605 (A0A2A4CV04)
  prephenate + H(+) = 3-phenylpyruvate + CO2 + H2O [RHEA:21648]
